Gamma-glutamyl cycle

Organism: Marchantia polymorpha
Source: Plant Reactome R-MPO-1119342

Inferred computationally, by protein orthology, from the curated rice pathway; names of forms and residue numbers follow that pathway's proteins.

Parent pathway: Cofactor biosyntheses

Steps (the source gives no order):

(1) 5-oxoprolinase (ATP-hydrolysing)
Inputs: OPRO + H2O + ATP
Outputs: L-Glu + Pi + ADP
Compartment: cytosol
Catalysed by: Mp6g02680, 5-oxoprolinase (ATP-hydrolyzing) activity (EC 3.5.2.9)
Where:
  OPRO = 5-oxo-L-prolinate
  L-Glu = L-glutamate(1-)

(2) glutathione synthetase
Inputs: gGluCys + ATP + Gly
Outputs: GSH + Pi + ADP
Compartment: cytosol
Catalysed by: Mp1g28380, glutathione synthase activity (EC 6.3.2.3)
Where:
  gGluCys = L-gamma-glutamyl-L-cysteinate(1-)
  Gly = glycine zwitterion
  GSH = glutathionate(1-)

Genes (2): Mp1g28380, Mp6g02680